A KEGG organism pathway
Organism: Sulfurifustis variabilis (Prokaryotes > Bacteria > other Gammaproteobacteria > Sulfurifustis)
The steps and any description are KEGG's general ones. This genome's genes are matched to them by orthology.

## Reaction sequence 1
1) L-Glutamate => gamma-L-Glutamyl-L-cysteine. ATP + L-Glutamate + L-Cysteine <=> ADP + Orthophosphate + gamma-L-Glutamyl-L-cysteine (R00894, EC 6.3.2.2). Catalysed by glutamate---cysteine ligase: SVA_1010, SVA_3497; glutamate---cysteine ligase / carboxylate-amine ligase: SVA_1248.
2) gamma-L-Glutamyl-L-cysteine => Glutathione. ATP + gamma-L-Glutamyl-L-cysteine + Glycine <=> ADP + Orthophosphate + Glutathione (R00497, EC 6.3.2.3). Catalysed by glutathione synthase: SVA_3498.

## Further reactions
* NADPH + Glutathione disulfide => NADP+ + Glutathione. 2 Glutathione + NADP+ <=> Glutathione disulfide + NADPH + H+ (R00115, EC 1.8.1.7). Catalysed by glutathione reductase (NADPH): SVA_0130.
* Glutathione => Cys-Gly + L-Glutamate. Glutathione + H2O <=> Cys-Gly + L-Glutamate (R00494, EC 3.4.19.13). Catalysed by gamma-glutamyltranspeptidase / glutathione hydrolase: SVA_0489.
* Cys-Gly => Glycine + L-Cysteine. Cys-Gly + H2O <=> L-Cysteine + Glycine (R00899, EC 3.4.11.1, 3.4.11.2). Catalysed by leucyl aminopeptidase: SVA_1091, SVA_2882; aminopeptidase N: SVA_0808.
* Glutathione + L-Amino acid => (5-L-Glutamyl)-L-amino acid + Cys-Gly. Glutathione + L-Amino acid <=> Cys-Gly + (5-L-Glutamyl)-L-amino acid (R01262, EC 2.3.2.2). Catalysed by gamma-glutamyltranspeptidase / glutathione hydrolase: SVA_0489.
* RX + Glutathione => R-S-Glutathione. RX + Glutathione <=> Halide + R-S-Glutathione (R03522, EC 2.5.1.18). Catalysed by glutathione S-transferase: SVA_0101, SVA_0763, SVA_1412, SVA_2833.
* R-S-Glutathione => R-S-Cysteinylglycine + L-Glutamate. R-S-Glutathione + H2O <=> R-S-Cysteinylglycine + L-Glutamate (R03916, EC 2.3.2.2). Catalysed by gamma-glutamyltranspeptidase / glutathione hydrolase: SVA_0489.
* R-S-Cysteinylglycine => S-Substituted L-cysteine + Glycine. R-S-Cysteinylglycine + H2O <=> S-Substituted L-cysteine + Glycine (R04951, EC 3.4.11.1, 3.4.11.2). Catalysed by leucyl aminopeptidase: SVA_1091, SVA_2882; aminopeptidase N: SVA_0808.
* Glutathione => Glutathione disulfide. 2 Glutathione + ROOH <=> Glutathione disulfide + H2O + ROH (R12578, EC 1.11.1.27). Catalysed by glutaredoxin/glutathione-dependent peroxiredoxin: SVA_3395.
* NADP+ => NADPH. Isocitrate + NADP+ <=> 2-Oxoglutarate + CO2 + NADPH + H+ (R00267, EC 1.1.1.42). Catalysed by isocitrate dehydrogenase: SVA_2255.
* NADP+ => NADPH. 6-Phospho-D-gluconate + NADP+ <=> D-Ribulose 5-phosphate + CO2 + NADPH + H+ (R01528, EC 1.1.1.44). Catalysed by 6-phosphogluconate dehydrogenase: SVA_2932.
* NADP+ => NADPH. beta-D-Glucose 6-phosphate + NADP+ <=> D-Glucono-1,5-lactone 6-phosphate + NADPH + H+ (R02736, EC 1.1.1.363, 1.1.1.49). Catalysed by glucose-6-phosphate 1-dehydrogenase: SVA_2931, SVA_3211.
* Putrescine => Spermidine. S-Adenosylmethioninamine + Putrescine <=> 5'-Methylthioadenosine + Spermidine (R01920, EC 2.5.1.16). Catalysed by spermidine synthase: SVA_0043.
* Cadaverine => Aminopropylcadaverine. S-Adenosylmethioninamine + Cadaverine <=> 5'-Methylthioadenosine + Aminopropylcadaverine (R08359, EC 2.5.1.16). Catalysed by spermidine synthase: SVA_0043.

Name of this pathway: Glutathione metabolism - Sulfurifustis variabilis
KEGG pathway sva00480
Class: Metabolism > Metabolism of other amino acids

## Modules complete in this genome
* Glutathione biosynthesis, glutamate => glutathione (M00118)
